EMBL GEMs Treponema porcinum ATCC BAA 908: Exchange and demand reactions
Organism: Treponema porcinum ATCC BAA 908
101 reactions.

Boundary reactions, extracellular space, both ways: D-Glucose; H2O; Meso-2,6-Diaminoheptanedioate; H+; 2-Phosphoglycolate; L-Leucine; 4-Aminobenzoate; L-Alanine; Chloride; Dextrin; Starch; Acetaldehyde; Acetate; N-Acetyl-D-mannosamine; Phosphate; Ammonium; Adenine; L-Malate; L-Cysteine; D-Alanine; L-Glutamine; Glycine; L-Threonine; L-Arginine; Cys-Gly; Maltose; Maltotriose; Starch n=1200 repeat units (300 repeat units amylose, 900 repeat units amylopectin, corresponds to potatoe starch); Amylose (n=300 repeat units, alpha-1,4-glc); Fe3+; L-Lysine; Potassium; L-Proline; Methanol; Butyrate (n-C4:0); Benzoate; Calcium; Catechol; Citrate; Magnesium; Mn2+; Co2+; Zinc; Succinate; Formate; Cold adapted KDO(2)-lipid (A); CO2; Cu2+; O2; L-Glutamate; Decanoate (n-C10:0); 2-Dehydro-3-deoxy-D-gluconate; Dihydroxyacetone; D-Serine; DTMP; Ethanolamine; Ethanol; H2; Fe2+; D-Fructose; D-Glucose 1-phosphate; Alpha-D-Galactose 1-phosphate; D-Galactose; Galactitol; D-Glucuronate; Glycerol 3-phosphate; Glycolate; Glycogen (n=1500 repeat units) (glc alpha 1,4/6 glc); Glycerol; Guanine; Hydrogen sulfide; Hypoxanthine; Hexanoate (n-C6:0); L-Isoleucine; L-Lactate; Melibiose; L-Methionine; Undecaprenyl diphosphate; Nicotinate; NMN; Nitrite; Nitrate; Undecaprenyl diphosphate galactose-rhamnose-mannose-abequose-acetyl; Octanoate (n-C8:0); Propionate (n-C3:0); Putrescine; Pullulan (n=1200 repeat units, alpha-1,4 and alph-1,6 bounds); Pyruvate; Sulfate; L-Valine; Spermidine; Sulfur; Sucrose; Thymine; Toluene; Undecaprenyl phosphate; Uracil; Xanthosine.
Boundary reactions, cytosol, leaves the system: 4-Hydroxy-benzyl alcohol; 5'-deoxyribose; (2R,4S)-2-methyl-2,3,3,4-tetrahydroxytetrahydrofuran.